# Nucleotide excision repair - Pseudomonas batumici
KEGG pathway pbam03420
Organism: Pseudomonas batumici (Prokaryotes > Bacteria > other Gammaproteobacteria > Pseudomonas)
Projected from a reference pathway through KEGG orthologs, so not all of it need apply to this organism.
Only part of this genome's gene assignments is listed here.
Class: Genetic Information Processing > Replication and repair

Nucleotide excision repair (NER) is a mechanism to recognize and repair bulky DNA damage caused by compounds, environmental carcinogens, and exposure to UV-light. In humans hereditary defects in the NER pathway are linked to at least three diseases: xeroderma pigmentosum (XP), Cockayne syndrome (CS), and trichothiodystrophy (TTD). The repair of damaged DNA involves at least 30 polypeptides within two different sub-pathways of NER known as transcription-coupled repair (TCR-NER) and global genome repair (GGR-NER). TCR refers to the expedited repair of lesions located in the actively transcribed strand of genes by RNA polymerase II (RNAP II). In GGR-NER the first step of damage recognition involves XPC-hHR23B complex together with XPE complex (in prokaryotes, uvrAB complex). The following steps of GGR-NER and TCR-NER are similar.

Genes:
* ligA (NUH87_08785): DNA ligase (NAD+) [K01972; EC 6.5.1.2]
* ligB (NUH87_19320): DNA ligase (NAD+) [K01972; EC 6.5.1.2]
* polA (NUH87_16720): DNA polymerase I [K02335; EC 2.7.7.7]
* uvrA (NUH87_20640): excinuclease ABC subunit A [K03701]
* uvrB (NUH87_08055): excinuclease ABC subunit B [K03702]
* uvrC (NUH87_30480): excinuclease ABC subunit C [K03703]
* mfd (NUH87_08490): transcription-repair coupling factor (superfamily II helicase) [K03723; EC 5.6.2.4]
